One subsystem of Chaetoceros_gracilis_photo (zimmermann-kogadeeva-group/Practical_Metabolic_modelling), a genome-scale metabolic model of Chaetoceros neogracilis: 1121 reactions and 6 genes (part 6 of 10).
The model file names no subsystems; reactions are grouped by the subsystem or pathway that their identifiers have in BiGG, VMH, KEGG or MetaCyc, so a group may be only a fragment of its pathway.

552. Phospholipid: diacylglycerol acyltransferase (18:1(9Z)/20:5(5Z,8Z,11Z,14Z,17Z)/20:5(5Z,8Z,11Z,14Z,17Z))
   1,2-Diacyl-sn-glycerol(18:1(9Z)/20:5(5Z,8Z,11Z,14Z,17Z)) + Phosphatidylethanolamine(18:2(9Z,12Z)/20:5(5Z,8Z,11Z,14Z,17Z)) => 1-18:2(9Z,12Z)-2-lysophosphatidylethanolamine + Triacylglycerol (18:1(9Z)/20:5(5Z,8Z,11Z,14Z,17Z)/20:5(5Z,8Z,11Z,14Z,17Z))  (cytosol)
   Genes: g815_t1

553. Phospholipid: diacylglycerol acyltransferase (16:1(9Z)/20:5(5Z,8Z,11Z,14Z,17Z)/16:0)
   1,2-Diacyl-sn-glycerol(16:1(9Z)/20:5(5Z,8Z,11Z,14Z,17Z)) + Phosphatidylcholine(14:0/16:0) => 1-14:0-2-lysophosphatidylcholine + Triacylglycerol (16:1(9Z)/20:5(5Z,8Z,11Z,14Z,17Z)/16:0)  (cytosol)
   Genes: g815_t1

554. Phospholipid: diacylglycerol acyltransferase (16:1(9Z)/20:5(5Z,8Z,11Z,14Z,17Z)/16:0)
   1,2-Diacyl-sn-glycerol(16:1(9Z)/20:5(5Z,8Z,11Z,14Z,17Z)) + Phosphatidylcholine(16:0/16:0) => 1-16:0-2-lysophosphatidylcholine + Triacylglycerol (16:1(9Z)/20:5(5Z,8Z,11Z,14Z,17Z)/16:0)  (cytosol)
   Genes: g815_t1

555. Phospholipid: diacylglycerol acyltransferase (16:1(9Z)/20:5(5Z,8Z,11Z,14Z,17Z)/16:0)
   1,2-Diacyl-sn-glycerol(16:1(9Z)/20:5(5Z,8Z,11Z,14Z,17Z)) + Phosphatidylcholine(18:0/16:0) => 1-18:0-2-lysophosphatidylcholine + Triacylglycerol (16:1(9Z)/20:5(5Z,8Z,11Z,14Z,17Z)/16:0)  (cytosol)
   Genes: g815_t1

556. Phospholipid: diacylglycerol acyltransferase (14:0/20:5(5Z,8Z,11Z,14Z,17Z)/20:5(5Z,8Z,11Z,14Z,17Z))
   1,2-Diacyl-sn-glycerol(14:0/20:5(5Z,8Z,11Z,14Z,17Z)) + Phosphatidylcholine(16:1(9Z)/20:5(5Z,8Z,11Z,14Z,17Z)) => 1-16:1(9Z)-2-lysophosphatidylcholine + Triacylglycerol (14:0/20:5(5Z,8Z,11Z,14Z,17Z)/20:5(5Z,8Z,11Z,14Z,17Z))  (cytosol)
   Genes: g815_t1

557. Phospholipid: diacylglycerol acyltransferase (16:1(9Z)/20:5(5Z,8Z,11Z,14Z,17Z)/16:0)
   1,2-Diacyl-sn-glycerol(16:1(9Z)/20:5(5Z,8Z,11Z,14Z,17Z)) + Phosphatidylcholine(18:1(9Z)/16:0) => 1-18:1(9Z)-2-lysophosphatidylcholine + Triacylglycerol (16:1(9Z)/20:5(5Z,8Z,11Z,14Z,17Z)/16:0)  (cytosol)
   Genes: g815_t1

558. Phospholipid: diacylglycerol acyltransferase (16:1(9Z)/20:5(5Z,8Z,11Z,14Z,17Z)/16:0)
   1,2-Diacyl-sn-glycerol(16:1(9Z)/20:5(5Z,8Z,11Z,14Z,17Z)) + Phosphatidylcholine(22:6(4Z,7Z,10Z,13Z,16Z,19Z)/16:0) => 1-22:6(4Z,7Z,10Z,13Z,16Z,19Z)-2-lysophosphatidylcholine + Triacylglycerol (16:1(9Z)/20:5(5Z,8Z,11Z,14Z,17Z)/16:0)  (cytosol)
   Genes: g815_t1

559. Phospholipid: diacylglycerol acyltransferase (14:0/20:5(5Z,8Z,11Z,14Z,17Z)/18:3(6Z,9Z,12Z))
   1,2-Diacyl-sn-glycerol(14:0/20:5(5Z,8Z,11Z,14Z,17Z)) + Phosphatidylcholine(16:1(9Z)/18:3(6Z,9Z,12Z)) => 1-16:1(9Z)-2-lysophosphatidylcholine + Triacylglycerol (14:0/20:5(5Z,8Z,11Z,14Z,17Z)/18:3(6Z,9Z,12Z))  (cytosol)
   Genes: g815_t1

560. Phospholipid: diacylglycerol acyltransferase (16:1(9Z)/20:5(5Z,8Z,11Z,14Z,17Z)/16:0)
   1,2-Diacyl-sn-glycerol(16:1(9Z)/20:5(5Z,8Z,11Z,14Z,17Z)) + Phosphatidylethanolamine(14:0/16:0) => 1-Acyl-sn-glycero-3-phosphoethanolamine (n-C14:0) + Triacylglycerol (16:1(9Z)/20:5(5Z,8Z,11Z,14Z,17Z)/16:0)  (cytosol)
   Genes: g815_t1

561. Phospholipid: diacylglycerol acyltransferase (16:1(9Z)/20:5(5Z,8Z,11Z,14Z,17Z)/16:0)
   1,2-Diacyl-sn-glycerol(16:1(9Z)/20:5(5Z,8Z,11Z,14Z,17Z)) + Phosphatidylethanolamine (dihexadecanoyl, n-C16:0) => 1-Acyl-sn-glycero-3-phosphoethanolamine (n-C16:0) + Triacylglycerol (16:1(9Z)/20:5(5Z,8Z,11Z,14Z,17Z)/16:0)  (cytosol)
   Genes: g815_t1

562. Phospholipid: diacylglycerol acyltransferase (16:1(9Z)/20:5(5Z,8Z,11Z,14Z,17Z)/16:0)
   1,2-Diacyl-sn-glycerol(16:1(9Z)/20:5(5Z,8Z,11Z,14Z,17Z)) + Phosphatidylethanolamine(16:1(9Z)/16:0) => 1-Acyl-sn-glycero-3-phosphoethanolamine (n-C16:1) + Triacylglycerol (16:1(9Z)/20:5(5Z,8Z,11Z,14Z,17Z)/16:0)  (cytosol)
   Genes: g815_t1

563. Phospholipid: diacylglycerol acyltransferase (16:0/20:5(5Z,8Z,11Z,14Z,17Z)/20:5(5Z,8Z,11Z,14Z,17Z))
   1,2-Diacyl-sn-glycerol(16:0/20:5(5Z,8Z,11Z,14Z,17Z)) + Phosphatidylcholine(16:1(9Z)/20:5(5Z,8Z,11Z,14Z,17Z)) => 1-16:1(9Z)-2-lysophosphatidylcholine + Triacylglycerol (16:0/20:5(5Z,8Z,11Z,14Z,17Z)/20:5(5Z,8Z,11Z,14Z,17Z))  (cytosol)
   Genes: g815_t1

564. Phospholipid: diacylglycerol acyltransferase (16:1(9Z)/20:5(5Z,8Z,11Z,14Z,17Z)/16:0)
   1,2-Diacyl-sn-glycerol(16:1(9Z)/20:5(5Z,8Z,11Z,14Z,17Z)) + Phosphatidylethanolamine(18:1(9Z)/16:0) => 1-Acyl-sn-glycero-3-phosphoethanolamine (n-C18:1) + Triacylglycerol (16:1(9Z)/20:5(5Z,8Z,11Z,14Z,17Z)/16:0)  (cytosol)
   Genes: g815_t1

565. Phospholipid: diacylglycerol acyltransferase (16:1(9Z)/20:5(5Z,8Z,11Z,14Z,17Z)/16:0)
   1,2-Diacyl-sn-glycerol(16:1(9Z)/20:5(5Z,8Z,11Z,14Z,17Z)) + Phosphatidylethanolamine(22:6(4Z,7Z,10Z,13Z,16Z,19Z)/16:0) => 1-22:6(4Z,7Z,10Z,13Z,16Z,19Z)-2-lysophosphatidylethanolamine + Triacylglycerol (16:1(9Z)/20:5(5Z,8Z,11Z,14Z,17Z)/16:0)  (cytosol)
   Genes: g815_t1

566. Phospholipid: diacylglycerol acyltransferase (16:1(9Z)/20:5(5Z,8Z,11Z,14Z,17Z)/16:0)
   1,2-Diacyl-sn-glycerol(16:1(9Z)/20:5(5Z,8Z,11Z,14Z,17Z)) + Phosphatidylethanolamine(18:2(9Z,12Z)/16:0) => 1-18:2(9Z,12Z)-2-lysophosphatidylethanolamine + Triacylglycerol (16:1(9Z)/20:5(5Z,8Z,11Z,14Z,17Z)/16:0)  (cytosol)
   Genes: g815_t1

567. Phospholipid: diacylglycerol acyltransferase (20:5(5Z,8Z,11Z,14Z,17Z)/20:5(5Z,8Z,11Z,14Z,17Z)/16:0)
   1,2-Diacyl-sn-glycerol(20:5(5Z,8Z,11Z,14Z,17Z)/20:5(5Z,8Z,11Z,14Z,17Z)) + Phosphatidylcholine(14:0/16:0) => 1-14:0-2-lysophosphatidylcholine + Triacylglycerol (20:5(5Z,8Z,11Z,14Z,17Z)/20:5(5Z,8Z,11Z,14Z,17Z)/16:0)  (cytosol)
   Genes: g815_t1

568. Phospholipid: diacylglycerol acyltransferase (16:0/20:5(5Z,8Z,11Z,14Z,17Z)/20:5(5Z,8Z,11Z,14Z,17Z))
   1,2-Diacyl-sn-glycerol(16:0/20:5(5Z,8Z,11Z,14Z,17Z)) + Phosphatidylcholine(20:5(5Z,8Z,11Z,14Z,17Z)/20:5(5Z,8Z,11Z,14Z,17Z)) => 1-20:5(5Z,8Z,11Z,14Z,17Z)-2-lysophosphatidylcholine + Triacylglycerol (16:0/20:5(5Z,8Z,11Z,14Z,17Z)/20:5(5Z,8Z,11Z,14Z,17Z))  (cytosol)
   Genes: g815_t1

569. Phospholipid: diacylglycerol acyltransferase (20:5(5Z,8Z,11Z,14Z,17Z)/20:5(5Z,8Z,11Z,14Z,17Z)/16:0)
   1,2-Diacyl-sn-glycerol(20:5(5Z,8Z,11Z,14Z,17Z)/20:5(5Z,8Z,11Z,14Z,17Z)) + Phosphatidylcholine(16:0/16:0) => 1-16:0-2-lysophosphatidylcholine + Triacylglycerol (20:5(5Z,8Z,11Z,14Z,17Z)/20:5(5Z,8Z,11Z,14Z,17Z)/16:0)  (cytosol)
   Genes: g815_t1

570. Phospholipid: diacylglycerol acyltransferase (20:5(5Z,8Z,11Z,14Z,17Z)/20:5(5Z,8Z,11Z,14Z,17Z)/16:0)
   1,2-Diacyl-sn-glycerol(20:5(5Z,8Z,11Z,14Z,17Z)/20:5(5Z,8Z,11Z,14Z,17Z)) + Phosphatidylcholine(18:0/16:0) => 1-18:0-2-lysophosphatidylcholine + Triacylglycerol (20:5(5Z,8Z,11Z,14Z,17Z)/20:5(5Z,8Z,11Z,14Z,17Z)/16:0)  (cytosol)
   Genes: g815_t1

571. Phospholipid: diacylglycerol acyltransferase (20:5(5Z,8Z,11Z,14Z,17Z)/20:5(5Z,8Z,11Z,14Z,17Z)/16:0)
   1,2-Diacyl-sn-glycerol(20:5(5Z,8Z,11Z,14Z,17Z)/20:5(5Z,8Z,11Z,14Z,17Z)) + Phosphatidylcholine(18:1(9Z)/16:0) => 1-18:1(9Z)-2-lysophosphatidylcholine + Triacylglycerol (20:5(5Z,8Z,11Z,14Z,17Z)/20:5(5Z,8Z,11Z,14Z,17Z)/16:0)  (cytosol)
   Genes: g815_t1

572. Phospholipid: diacylglycerol acyltransferase (16:0/20:5(5Z,8Z,11Z,14Z,17Z)/20:5(5Z,8Z,11Z,14Z,17Z))
   1,2-Diacyl-sn-glycerol(16:0/20:5(5Z,8Z,11Z,14Z,17Z)) + Phosphatidylethanolamine(20:5(5Z,8Z,11Z,14Z,17Z)/20:5(5Z,8Z,11Z,14Z,17Z)) => 1-20:5(5Z,8Z,11Z,14Z,17Z)-2-lysophosphatidylethanolamine + Triacylglycerol (16:0/20:5(5Z,8Z,11Z,14Z,17Z)/20:5(5Z,8Z,11Z,14Z,17Z))  (cytosol)
   Genes: g815_t1

573. Phospholipid: diacylglycerol acyltransferase (20:5(5Z,8Z,11Z,14Z,17Z)/20:5(5Z,8Z,11Z,14Z,17Z)/16:0)
   1,2-Diacyl-sn-glycerol(20:5(5Z,8Z,11Z,14Z,17Z)/20:5(5Z,8Z,11Z,14Z,17Z)) + Phosphatidylcholine(22:6(4Z,7Z,10Z,13Z,16Z,19Z)/16:0) => 1-22:6(4Z,7Z,10Z,13Z,16Z,19Z)-2-lysophosphatidylcholine + Triacylglycerol (20:5(5Z,8Z,11Z,14Z,17Z)/20:5(5Z,8Z,11Z,14Z,17Z)/16:0)  (cytosol)
   Genes: g815_t1

574. Phospholipid: diacylglycerol acyltransferase (20:5(5Z,8Z,11Z,14Z,17Z)/20:5(5Z,8Z,11Z,14Z,17Z)/16:0)
   1,2-Diacyl-sn-glycerol(20:5(5Z,8Z,11Z,14Z,17Z)/20:5(5Z,8Z,11Z,14Z,17Z)) + Phosphatidylethanolamine(14:0/16:0) => 1-Acyl-sn-glycero-3-phosphoethanolamine (n-C14:0) + Triacylglycerol (20:5(5Z,8Z,11Z,14Z,17Z)/20:5(5Z,8Z,11Z,14Z,17Z)/16:0)  (cytosol)
   Genes: g815_t1

575. Phospholipid: diacylglycerol acyltransferase (20:5(5Z,8Z,11Z,14Z,17Z)/20:5(5Z,8Z,11Z,14Z,17Z)/16:0)
   1,2-Diacyl-sn-glycerol(20:5(5Z,8Z,11Z,14Z,17Z)/20:5(5Z,8Z,11Z,14Z,17Z)) + Phosphatidylethanolamine (dihexadecanoyl, n-C16:0) => 1-Acyl-sn-glycero-3-phosphoethanolamine (n-C16:0) + Triacylglycerol (20:5(5Z,8Z,11Z,14Z,17Z)/20:5(5Z,8Z,11Z,14Z,17Z)/16:0)  (cytosol)
   Genes: g815_t1

576. Phospholipid: diacylglycerol acyltransferase (20:5(5Z,8Z,11Z,14Z,17Z)/20:5(5Z,8Z,11Z,14Z,17Z)/16:0)
   1,2-Diacyl-sn-glycerol(20:5(5Z,8Z,11Z,14Z,17Z)/20:5(5Z,8Z,11Z,14Z,17Z)) + Phosphatidylethanolamine(16:1(9Z)/16:0) => 1-Acyl-sn-glycero-3-phosphoethanolamine (n-C16:1) + Triacylglycerol (20:5(5Z,8Z,11Z,14Z,17Z)/20:5(5Z,8Z,11Z,14Z,17Z)/16:0)  (cytosol)
   Genes: g815_t1

577. Phospholipid: diacylglycerol acyltransferase (16:1(9Z)/20:5(5Z,8Z,11Z,14Z,17Z)/16:1(9Z))
   1,2-Diacyl-sn-glycerol(16:1(9Z)/20:5(5Z,8Z,11Z,14Z,17Z)) + Phosphatidylcholine(14:0/16:1(9Z)) => 1-14:0-2-lysophosphatidylcholine + Triacylglycerol (16:1(9Z)/20:5(5Z,8Z,11Z,14Z,17Z)/16:1(9Z))  (cytosol)
   Genes: g815_t1

578. Phospholipid: diacylglycerol acyltransferase (16:1(9Z)/20:5(5Z,8Z,11Z,14Z,17Z)/16:1(9Z))
   1,2-Diacyl-sn-glycerol(16:1(9Z)/20:5(5Z,8Z,11Z,14Z,17Z)) + Phosphatidylcholine(16:0/16:1(9Z)) => 1-16:0-2-lysophosphatidylcholine + Triacylglycerol (16:1(9Z)/20:5(5Z,8Z,11Z,14Z,17Z)/16:1(9Z))  (cytosol)
   Genes: g815_t1

579. Phospholipid: diacylglycerol acyltransferase (20:5(5Z,8Z,11Z,14Z,17Z)/20:5(5Z,8Z,11Z,14Z,17Z)/16:0)
   1,2-Diacyl-sn-glycerol(20:5(5Z,8Z,11Z,14Z,17Z)/20:5(5Z,8Z,11Z,14Z,17Z)) + Phosphatidylethanolamine(18:1(9Z)/16:0) => 1-Acyl-sn-glycero-3-phosphoethanolamine (n-C18:1) + Triacylglycerol (20:5(5Z,8Z,11Z,14Z,17Z)/20:5(5Z,8Z,11Z,14Z,17Z)/16:0)  (cytosol)
   Genes: g815_t1

580. Phospholipid: diacylglycerol acyltransferase (20:5(5Z,8Z,11Z,14Z,17Z)/20:5(5Z,8Z,11Z,14Z,17Z)/16:0)
   1,2-Diacyl-sn-glycerol(20:5(5Z,8Z,11Z,14Z,17Z)/20:5(5Z,8Z,11Z,14Z,17Z)) + Phosphatidylethanolamine(22:6(4Z,7Z,10Z,13Z,16Z,19Z)/16:0) => 1-22:6(4Z,7Z,10Z,13Z,16Z,19Z)-2-lysophosphatidylethanolamine + Triacylglycerol (20:5(5Z,8Z,11Z,14Z,17Z)/20:5(5Z,8Z,11Z,14Z,17Z)/16:0)  (cytosol)
   Genes: g815_t1

581. Phospholipid: diacylglycerol acyltransferase (16:1(9Z)/20:5(5Z,8Z,11Z,14Z,17Z)/16:1(9Z))
   1,2-Diacyl-sn-glycerol(16:1(9Z)/20:5(5Z,8Z,11Z,14Z,17Z)) + Phosphatidylcholine(18:0/16:1(9Z)) => 1-18:0-2-lysophosphatidylcholine + Triacylglycerol (16:1(9Z)/20:5(5Z,8Z,11Z,14Z,17Z)/16:1(9Z))  (cytosol)
   Genes: g815_t1

582. Phospholipid: diacylglycerol acyltransferase (16:1(9Z)/20:5(5Z,8Z,11Z,14Z,17Z)/16:1(9Z))
   1,2-Diacyl-sn-glycerol(16:1(9Z)/20:5(5Z,8Z,11Z,14Z,17Z)) + Phosphatidylcholine(18:1(9Z)/16:1(9Z)) => 1-18:1(9Z)-2-lysophosphatidylcholine + Triacylglycerol (16:1(9Z)/20:5(5Z,8Z,11Z,14Z,17Z)/16:1(9Z))  (cytosol)
   Genes: g815_t1

583. Phospholipid: diacylglycerol acyltransferase (16:1(9Z)/20:5(5Z,8Z,11Z,14Z,17Z)/16:1(9Z))
   1,2-Diacyl-sn-glycerol(16:1(9Z)/20:5(5Z,8Z,11Z,14Z,17Z)) + Phosphatidylcholine(22:6(4Z,7Z,10Z,13Z,16Z,19Z)/16:1(9Z)) => 1-22:6(4Z,7Z,10Z,13Z,16Z,19Z)-2-lysophosphatidylcholine + Triacylglycerol (16:1(9Z)/20:5(5Z,8Z,11Z,14Z,17Z)/16:1(9Z))  (cytosol)
   Genes: g815_t1

584. Phospholipid: diacylglycerol acyltransferase (16:1(9Z)/20:5(5Z,8Z,11Z,14Z,17Z)/16:1(9Z))
   1,2-Diacyl-sn-glycerol(16:1(9Z)/20:5(5Z,8Z,11Z,14Z,17Z)) + Phosphatidylethanolamine(14:0/16:1(9Z)) => 1-Acyl-sn-glycero-3-phosphoethanolamine (n-C14:0) + Triacylglycerol (16:1(9Z)/20:5(5Z,8Z,11Z,14Z,17Z)/16:1(9Z))  (cytosol)
   Genes: g815_t1

585. Phospholipid: diacylglycerol acyltransferase (16:1(9Z)/20:5(5Z,8Z,11Z,14Z,17Z)/16:1(9Z))
   1,2-Diacyl-sn-glycerol(16:1(9Z)/20:5(5Z,8Z,11Z,14Z,17Z)) + Phosphatidylethanolamine(16:0/16:1(9Z)) => 1-Acyl-sn-glycero-3-phosphoethanolamine (n-C16:0) + Triacylglycerol (16:1(9Z)/20:5(5Z,8Z,11Z,14Z,17Z)/16:1(9Z))  (cytosol)
   Genes: g815_t1

586. Phospholipid: diacylglycerol acyltransferase (16:1(9Z)/20:5(5Z,8Z,11Z,14Z,17Z)/16:1(9Z))
   1,2-Diacyl-sn-glycerol(16:1(9Z)/20:5(5Z,8Z,11Z,14Z,17Z)) + Phosphatidylethanolamine (dihexadec-9enoyl, n-C16:1) => 1-Acyl-sn-glycero-3-phosphoethanolamine (n-C16:1) + Triacylglycerol (16:1(9Z)/20:5(5Z,8Z,11Z,14Z,17Z)/16:1(9Z))  (cytosol)
   Genes: g815_t1

587. Phospholipid: diacylglycerol acyltransferase (20:5(5Z,8Z,11Z,14Z,17Z)/20:5(5Z,8Z,11Z,14Z,17Z)/16:0)
   1,2-Diacyl-sn-glycerol(20:5(5Z,8Z,11Z,14Z,17Z)/20:5(5Z,8Z,11Z,14Z,17Z)) + Phosphatidylethanolamine(18:2(9Z,12Z)/16:0) => 1-18:2(9Z,12Z)-2-lysophosphatidylethanolamine + Triacylglycerol (20:5(5Z,8Z,11Z,14Z,17Z)/20:5(5Z,8Z,11Z,14Z,17Z)/16:0)  (cytosol)
   Genes: g815_t1

588. Phospholipid: diacylglycerol acyltransferase (14:0/20:5(5Z,8Z,11Z,14Z,17Z)/18:3(6Z,9Z,12Z))
   1,2-Diacyl-sn-glycerol(14:0/20:5(5Z,8Z,11Z,14Z,17Z)) + Phosphatidylcholine(20:5(5Z,8Z,11Z,14Z,17Z)/18:3(6Z,9Z,12Z)) => 1-20:5(5Z,8Z,11Z,14Z,17Z)-2-lysophosphatidylcholine + Triacylglycerol (14:0/20:5(5Z,8Z,11Z,14Z,17Z)/18:3(6Z,9Z,12Z))  (cytosol)
   Genes: g815_t1

589. Phospholipid: diacylglycerol acyltransferase (16:1(9Z)/20:5(5Z,8Z,11Z,14Z,17Z)/16:1(9Z))
   1,2-Diacyl-sn-glycerol(16:1(9Z)/20:5(5Z,8Z,11Z,14Z,17Z)) + Phosphatidylethanolamine(18:1(9Z)/16:1(9Z)) => 1-Acyl-sn-glycero-3-phosphoethanolamine (n-C18:1) + Triacylglycerol (16:1(9Z)/20:5(5Z,8Z,11Z,14Z,17Z)/16:1(9Z))  (cytosol)
   Genes: g815_t1

590. Phospholipid: diacylglycerol acyltransferase (16:1(9Z)/20:5(5Z,8Z,11Z,14Z,17Z)/20:5(5Z,8Z,11Z,14Z,17Z))
   1,2-Diacyl-sn-glycerol(16:1(9Z)/20:5(5Z,8Z,11Z,14Z,17Z)) + Phosphatidylethanolamine(22:6(4Z,7Z,10Z,13Z,16Z,19Z)/20:5(5Z,8Z,11Z,14Z,17Z)) => 1-22:6(4Z,7Z,10Z,13Z,16Z,19Z)-2-lysophosphatidylethanolamine + Triacylglycerol (16:1(9Z)/20:5(5Z,8Z,11Z,14Z,17Z)/20:5(5Z,8Z,11Z,14Z,17Z))  (cytosol)
   Genes: g815_t1

591. Phospholipid: diacylglycerol acyltransferase (16:1(9Z)/20:5(5Z,8Z,11Z,14Z,17Z)/20:5(5Z,8Z,11Z,14Z,17Z))
   1,2-Diacyl-sn-glycerol(16:1(9Z)/20:5(5Z,8Z,11Z,14Z,17Z)) + Phosphatidylethanolamine(18:2(9Z,12Z)/20:5(5Z,8Z,11Z,14Z,17Z)) => 1-18:2(9Z,12Z)-2-lysophosphatidylethanolamine + Triacylglycerol (16:1(9Z)/20:5(5Z,8Z,11Z,14Z,17Z)/20:5(5Z,8Z,11Z,14Z,17Z))  (cytosol)
   Genes: g815_t1

592. Phospholipid: diacylglycerol acyltransferase (16:1(9Z)/20:5(5Z,8Z,11Z,14Z,17Z)/16:1(9Z))
   1,2-Diacyl-sn-glycerol(16:1(9Z)/20:5(5Z,8Z,11Z,14Z,17Z)) + Phosphatidylethanolamine(22:6(4Z,7Z,10Z,13Z,16Z,19Z)/16:1(9Z)) => 1-22:6(4Z,7Z,10Z,13Z,16Z,19Z)-2-lysophosphatidylethanolamine + Triacylglycerol (16:1(9Z)/20:5(5Z,8Z,11Z,14Z,17Z)/16:1(9Z))  (cytosol)
   Genes: g815_t1

593. Phospholipid: diacylglycerol acyltransferase (16:1(9Z)/20:5(5Z,8Z,11Z,14Z,17Z)/16:1(9Z))
   1,2-Diacyl-sn-glycerol(16:1(9Z)/20:5(5Z,8Z,11Z,14Z,17Z)) + Phosphatidylethanolamine(18:2(9Z,12Z)/16:1(9Z)) => 1-18:2(9Z,12Z)-2-lysophosphatidylethanolamine + Triacylglycerol (16:1(9Z)/20:5(5Z,8Z,11Z,14Z,17Z)/16:1(9Z))  (cytosol)
   Genes: g815_t1

594. Phospholipid: diacylglycerol acyltransferase (20:5(5Z,8Z,11Z,14Z,17Z)/20:5(5Z,8Z,11Z,14Z,17Z)/20:4(5Z,8Z,11Z,14Z))
   1,2-Diacyl-sn-glycerol(20:5(5Z,8Z,11Z,14Z,17Z)/20:5(5Z,8Z,11Z,14Z,17Z)) + Phosphatidylcholine(14:0/20:4(5Z,8Z,11Z,14Z)) => 1-14:0-2-lysophosphatidylcholine + Triacylglycerol (20:5(5Z,8Z,11Z,14Z,17Z)/20:5(5Z,8Z,11Z,14Z,17Z)/20:4(5Z,8Z,11Z,14Z))  (cytosol)
   Genes: g815_t1

595. Phospholipid: diacylglycerol acyltransferase (20:5(5Z,8Z,11Z,14Z,17Z)/20:5(5Z,8Z,11Z,14Z,17Z)/20:4(5Z,8Z,11Z,14Z))
   1,2-Diacyl-sn-glycerol(20:5(5Z,8Z,11Z,14Z,17Z)/20:5(5Z,8Z,11Z,14Z,17Z)) + Phosphatidylcholine(16:0/20:4(5Z,8Z,11Z,14Z)) => 1-16:0-2-lysophosphatidylcholine + Triacylglycerol (20:5(5Z,8Z,11Z,14Z,17Z)/20:5(5Z,8Z,11Z,14Z,17Z)/20:4(5Z,8Z,11Z,14Z))  (cytosol)
   Genes: g815_t1

596. Phospholipid: diacylglycerol acyltransferase (16:1(9Z)/16:1(9Z)/16:1(9Z))
   1,2-Diacyl-sn-glycerol(16:1(9Z)/16:1(9Z)) + Phosphatidylcholine(14:0/16:1(9Z)) => 1-14:0-2-lysophosphatidylcholine + Triacylglycerol (16:1(9Z)/16:1(9Z)/16:1(9Z))  (cytosol)
   Genes: g815_t1

597. Phospholipid: diacylglycerol acyltransferase (20:5(5Z,8Z,11Z,14Z,17Z)/20:5(5Z,8Z,11Z,14Z,17Z)/20:4(5Z,8Z,11Z,14Z))
   1,2-Diacyl-sn-glycerol(20:5(5Z,8Z,11Z,14Z,17Z)/20:5(5Z,8Z,11Z,14Z,17Z)) + Phosphatidylcholine(18:0/20:4(5Z,8Z,11Z,14Z)) => 1-18:0-2-lysophosphatidylcholine + Triacylglycerol (20:5(5Z,8Z,11Z,14Z,17Z)/20:5(5Z,8Z,11Z,14Z,17Z)/20:4(5Z,8Z,11Z,14Z))  (cytosol)
   Genes: g815_t1

598. Phospholipid: diacylglycerol acyltransferase (16:1(9Z)/16:1(9Z)/16:1(9Z))
   1,2-Diacyl-sn-glycerol(16:1(9Z)/16:1(9Z)) + Phosphatidylcholine(16:0/16:1(9Z)) => 1-16:0-2-lysophosphatidylcholine + Triacylglycerol (16:1(9Z)/16:1(9Z)/16:1(9Z))  (cytosol)
   Genes: g815_t1

599. Phospholipid: diacylglycerol acyltransferase (16:1(9Z)/16:1(9Z)/16:1(9Z))
   1,2-Diacyl-sn-glycerol(16:1(9Z)/16:1(9Z)) + Phosphatidylcholine(18:0/16:1(9Z)) => 1-18:0-2-lysophosphatidylcholine + Triacylglycerol (16:1(9Z)/16:1(9Z)/16:1(9Z))  (cytosol)
   Genes: g815_t1

600. Phospholipid: diacylglycerol acyltransferase (16:1(9Z)/16:1(9Z)/16:1(9Z))
   1,2-Diacyl-sn-glycerol(16:1(9Z)/16:1(9Z)) + Phosphatidylcholine(18:1(9Z)/16:1(9Z)) => 1-18:1(9Z)-2-lysophosphatidylcholine + Triacylglycerol (16:1(9Z)/16:1(9Z)/16:1(9Z))  (cytosol)
   Genes: g815_t1

601. Phospholipid: diacylglycerol acyltransferase (16:1(9Z)/16:1(9Z)/16:1(9Z))
   1,2-Diacyl-sn-glycerol(16:1(9Z)/16:1(9Z)) + Phosphatidylcholine(22:6(4Z,7Z,10Z,13Z,16Z,19Z)/16:1(9Z)) => 1-22:6(4Z,7Z,10Z,13Z,16Z,19Z)-2-lysophosphatidylcholine + Triacylglycerol (16:1(9Z)/16:1(9Z)/16:1(9Z))  (cytosol)
   Genes: g815_t1

602. Phospholipid: diacylglycerol acyltransferase (20:5(5Z,8Z,11Z,14Z,17Z)/20:5(5Z,8Z,11Z,14Z,17Z)/20:4(5Z,8Z,11Z,14Z))
   1,2-Diacyl-sn-glycerol(20:5(5Z,8Z,11Z,14Z,17Z)/20:5(5Z,8Z,11Z,14Z,17Z)) + Phosphatidylcholine(18:1(9Z)/20:4(5Z,8Z,11Z,14Z)) => 1-18:1(9Z)-2-lysophosphatidylcholine + Triacylglycerol (20:5(5Z,8Z,11Z,14Z,17Z)/20:5(5Z,8Z,11Z,14Z,17Z)/20:4(5Z,8Z,11Z,14Z))  (cytosol)
   Genes: g815_t1

603. Phospholipid: diacylglycerol acyltransferase (20:5(5Z,8Z,11Z,14Z,17Z)/20:5(5Z,8Z,11Z,14Z,17Z)/20:4(5Z,8Z,11Z,14Z))
   1,2-Diacyl-sn-glycerol(20:5(5Z,8Z,11Z,14Z,17Z)/20:5(5Z,8Z,11Z,14Z,17Z)) + Phosphatidylcholine(22:6(4Z,7Z,10Z,13Z,16Z,19Z)/20:4(5Z,8Z,11Z,14Z)) => 1-22:6(4Z,7Z,10Z,13Z,16Z,19Z)-2-lysophosphatidylcholine + Triacylglycerol (20:5(5Z,8Z,11Z,14Z,17Z)/20:5(5Z,8Z,11Z,14Z,17Z)/20:4(5Z,8Z,11Z,14Z))  (cytosol)
   Genes: g815_t1

604. Phospholipid: diacylglycerol acyltransferase (20:5(5Z,8Z,11Z,14Z,17Z)/20:5(5Z,8Z,11Z,14Z,17Z)/20:4(5Z,8Z,11Z,14Z))
   1,2-Diacyl-sn-glycerol(20:5(5Z,8Z,11Z,14Z,17Z)/20:5(5Z,8Z,11Z,14Z,17Z)) + Phosphatidylethanolamine(14:0/20:4(5Z,8Z,11Z,14Z)) => 1-Acyl-sn-glycero-3-phosphoethanolamine (n-C14:0) + Triacylglycerol (20:5(5Z,8Z,11Z,14Z,17Z)/20:5(5Z,8Z,11Z,14Z,17Z)/20:4(5Z,8Z,11Z,14Z))  (cytosol)
   Genes: g815_t1

605. Phospholipid: diacylglycerol acyltransferase (16:1(9Z)/16:1(9Z)/16:1(9Z))
   1,2-Diacyl-sn-glycerol(16:1(9Z)/16:1(9Z)) + Phosphatidylethanolamine(14:0/16:1(9Z)) => 1-Acyl-sn-glycero-3-phosphoethanolamine (n-C14:0) + Triacylglycerol (16:1(9Z)/16:1(9Z)/16:1(9Z))  (cytosol)
   Genes: g815_t1

606. Phospholipid: diacylglycerol acyltransferase (16:1(9Z)/16:1(9Z)/16:1(9Z))
   1,2-Diacyl-sn-glycerol(16:1(9Z)/16:1(9Z)) + Phosphatidylethanolamine(16:0/16:1(9Z)) => 1-Acyl-sn-glycero-3-phosphoethanolamine (n-C16:0) + Triacylglycerol (16:1(9Z)/16:1(9Z)/16:1(9Z))  (cytosol)
   Genes: g815_t1

607. Phospholipid: diacylglycerol acyltransferase (20:5(5Z,8Z,11Z,14Z,17Z)/20:5(5Z,8Z,11Z,14Z,17Z)/20:4(5Z,8Z,11Z,14Z))
   1,2-Diacyl-sn-glycerol(20:5(5Z,8Z,11Z,14Z,17Z)/20:5(5Z,8Z,11Z,14Z,17Z)) + Phosphatidylethanolamine(16:0/20:4(5Z,8Z,11Z,14Z)) => 1-Acyl-sn-glycero-3-phosphoethanolamine (n-C16:0) + Triacylglycerol (20:5(5Z,8Z,11Z,14Z,17Z)/20:5(5Z,8Z,11Z,14Z,17Z)/20:4(5Z,8Z,11Z,14Z))  (cytosol)
   Genes: g815_t1

608. Phospholipid: diacylglycerol acyltransferase (20:5(5Z,8Z,11Z,14Z,17Z)/20:5(5Z,8Z,11Z,14Z,17Z)/20:4(5Z,8Z,11Z,14Z))
   1,2-Diacyl-sn-glycerol(20:5(5Z,8Z,11Z,14Z,17Z)/20:5(5Z,8Z,11Z,14Z,17Z)) + Phosphatidylethanolamine(16:1(9Z)/20:4(5Z,8Z,11Z,14Z)) => 1-Acyl-sn-glycero-3-phosphoethanolamine (n-C16:1) + Triacylglycerol (20:5(5Z,8Z,11Z,14Z,17Z)/20:5(5Z,8Z,11Z,14Z,17Z)/20:4(5Z,8Z,11Z,14Z))  (cytosol)
   Genes: g815_t1

609. Phospholipid: diacylglycerol acyltransferase (20:5(5Z,8Z,11Z,14Z,17Z)/20:5(5Z,8Z,11Z,14Z,17Z)/20:4(5Z,8Z,11Z,14Z))
   1,2-Diacyl-sn-glycerol(20:5(5Z,8Z,11Z,14Z,17Z)/20:5(5Z,8Z,11Z,14Z,17Z)) + Phosphatidylethanolamine(18:2(9Z,12Z)/20:4(5Z,8Z,11Z,14Z)) => 1-18:2(9Z,12Z)-2-lysophosphatidylethanolamine + Triacylglycerol (20:5(5Z,8Z,11Z,14Z,17Z)/20:5(5Z,8Z,11Z,14Z,17Z)/20:4(5Z,8Z,11Z,14Z))  (cytosol)
   Genes: g815_t1

610. Phospholipid: diacylglycerol acyltransferase (16:1(9Z)/16:1(9Z)/16:1(9Z))
   1,2-Diacyl-sn-glycerol(16:1(9Z)/16:1(9Z)) + Phosphatidylethanolamine (dihexadec-9enoyl, n-C16:1) => 1-Acyl-sn-glycero-3-phosphoethanolamine (n-C16:1) + Triacylglycerol (16:1(9Z)/16:1(9Z)/16:1(9Z))  (cytosol)
   Genes: g815_t1

611. Phospholipid: diacylglycerol acyltransferase (16:1(9Z)/16:1(9Z)/16:1(9Z))
   1,2-Diacyl-sn-glycerol(16:1(9Z)/16:1(9Z)) + Phosphatidylethanolamine(18:1(9Z)/16:1(9Z)) => 1-Acyl-sn-glycero-3-phosphoethanolamine (n-C18:1) + Triacylglycerol (16:1(9Z)/16:1(9Z)/16:1(9Z))  (cytosol)
   Genes: g815_t1

612. Phospholipid: diacylglycerol acyltransferase (20:5(5Z,8Z,11Z,14Z,17Z)/20:5(5Z,8Z,11Z,14Z,17Z)/20:4(5Z,8Z,11Z,14Z))
   1,2-Diacyl-sn-glycerol(20:5(5Z,8Z,11Z,14Z,17Z)/20:5(5Z,8Z,11Z,14Z,17Z)) + Phosphatidylethanolamine(18:1(9Z)/20:4(5Z,8Z,11Z,14Z)) => 1-Acyl-sn-glycero-3-phosphoethanolamine (n-C18:1) + Triacylglycerol (20:5(5Z,8Z,11Z,14Z,17Z)/20:5(5Z,8Z,11Z,14Z,17Z)/20:4(5Z,8Z,11Z,14Z))  (cytosol)
   Genes: g815_t1

613. Phospholipid: diacylglycerol acyltransferase (20:5(5Z,8Z,11Z,14Z,17Z)/20:5(5Z,8Z,11Z,14Z,17Z)/20:4(5Z,8Z,11Z,14Z))
   1,2-Diacyl-sn-glycerol(20:5(5Z,8Z,11Z,14Z,17Z)/20:5(5Z,8Z,11Z,14Z,17Z)) + Phosphatidylethanolamine(22:6(4Z,7Z,10Z,13Z,16Z,19Z)/20:4(5Z,8Z,11Z,14Z)) => 1-22:6(4Z,7Z,10Z,13Z,16Z,19Z)-2-lysophosphatidylethanolamine + Triacylglycerol (20:5(5Z,8Z,11Z,14Z,17Z)/20:5(5Z,8Z,11Z,14Z,17Z)/20:4(5Z,8Z,11Z,14Z))  (cytosol)
   Genes: g815_t1

614. Phospholipid: diacylglycerol acyltransferase (20:5(5Z,8Z,11Z,14Z,17Z)/20:5(5Z,8Z,11Z,14Z,17Z)/20:5(5Z,8Z,11Z,14Z,17Z))
   1,2-Diacyl-sn-glycerol(20:5(5Z,8Z,11Z,14Z,17Z)/20:5(5Z,8Z,11Z,14Z,17Z)) + Phosphatidylcholine(14:0/20:5(5Z,8Z,11Z,14Z,17Z)) => 1-14:0-2-lysophosphatidylcholine + Triacylglycerol (20:5(5Z,8Z,11Z,14Z,17Z)/20:5(5Z,8Z,11Z,14Z,17Z)/20:5(5Z,8Z,11Z,14Z,17Z))  (cytosol)
   Genes: g815_t1

615. Phospholipid: diacylglycerol acyltransferase (20:5(5Z,8Z,11Z,14Z,17Z)/20:5(5Z,8Z,11Z,14Z,17Z)/20:5(5Z,8Z,11Z,14Z,17Z))
   1,2-Diacyl-sn-glycerol(20:5(5Z,8Z,11Z,14Z,17Z)/20:5(5Z,8Z,11Z,14Z,17Z)) + Phosphatidylcholine(16:0/20:5(5Z,8Z,11Z,14Z,17Z)) => 1-16:0-2-lysophosphatidylcholine + Triacylglycerol (20:5(5Z,8Z,11Z,14Z,17Z)/20:5(5Z,8Z,11Z,14Z,17Z)/20:5(5Z,8Z,11Z,14Z,17Z))  (cytosol)
   Genes: g815_t1

616. Phospholipid: diacylglycerol acyltransferase (16:1(9Z)/16:1(9Z)/16:1(9Z))
   1,2-Diacyl-sn-glycerol(16:1(9Z)/16:1(9Z)) + Phosphatidylethanolamine(22:6(4Z,7Z,10Z,13Z,16Z,19Z)/16:1(9Z)) => 1-22:6(4Z,7Z,10Z,13Z,16Z,19Z)-2-lysophosphatidylethanolamine + Triacylglycerol (16:1(9Z)/16:1(9Z)/16:1(9Z))  (cytosol)
   Genes: g815_t1

617. Phospholipid: diacylglycerol acyltransferase (16:1(9Z)/16:1(9Z)/16:1(9Z))
   1,2-Diacyl-sn-glycerol(16:1(9Z)/16:1(9Z)) + Phosphatidylethanolamine(18:2(9Z,12Z)/16:1(9Z)) => 1-18:2(9Z,12Z)-2-lysophosphatidylethanolamine + Triacylglycerol (16:1(9Z)/16:1(9Z)/16:1(9Z))  (cytosol)
   Genes: g815_t1

618. Phospholipid: diacylglycerol acyltransferase (16:1(9Z)/20:5(5Z,8Z,11Z,14Z,17Z)/20:5(5Z,8Z,11Z,14Z,17Z))
   1,2-Diacyl-sn-glycerol(16:1(9Z)/20:5(5Z,8Z,11Z,14Z,17Z)) + Phosphatidylcholine(14:0/20:5(5Z,8Z,11Z,14Z,17Z)) => 1-14:0-2-lysophosphatidylcholine + Triacylglycerol (16:1(9Z)/20:5(5Z,8Z,11Z,14Z,17Z)/20:5(5Z,8Z,11Z,14Z,17Z))  (cytosol)
   Genes: g815_t1

619. Phospholipid: diacylglycerol acyltransferase (16:1(9Z)/20:5(5Z,8Z,11Z,14Z,17Z)/20:5(5Z,8Z,11Z,14Z,17Z))
   1,2-Diacyl-sn-glycerol(16:1(9Z)/20:5(5Z,8Z,11Z,14Z,17Z)) + Phosphatidylcholine(16:0/20:5(5Z,8Z,11Z,14Z,17Z)) => 1-16:0-2-lysophosphatidylcholine + Triacylglycerol (16:1(9Z)/20:5(5Z,8Z,11Z,14Z,17Z)/20:5(5Z,8Z,11Z,14Z,17Z))  (cytosol)
   Genes: g815_t1

620. Phospholipid: diacylglycerol acyltransferase (20:5(5Z,8Z,11Z,14Z,17Z)/20:5(5Z,8Z,11Z,14Z,17Z)/20:5(5Z,8Z,11Z,14Z,17Z))
   1,2-Diacyl-sn-glycerol(20:5(5Z,8Z,11Z,14Z,17Z)/20:5(5Z,8Z,11Z,14Z,17Z)) + Phosphatidylcholine(18:0/20:5(5Z,8Z,11Z,14Z,17Z)) => 1-18:0-2-lysophosphatidylcholine + Triacylglycerol (20:5(5Z,8Z,11Z,14Z,17Z)/20:5(5Z,8Z,11Z,14Z,17Z)/20:5(5Z,8Z,11Z,14Z,17Z))  (cytosol)
   Genes: g815_t1

621. Phospholipid: diacylglycerol acyltransferase (20:5(5Z,8Z,11Z,14Z,17Z)/20:5(5Z,8Z,11Z,14Z,17Z)/20:5(5Z,8Z,11Z,14Z,17Z))
   1,2-Diacyl-sn-glycerol(20:5(5Z,8Z,11Z,14Z,17Z)/20:5(5Z,8Z,11Z,14Z,17Z)) + Phosphatidylcholine(18:1(9Z)/20:5(5Z,8Z,11Z,14Z,17Z)) => 1-18:1(9Z)-2-lysophosphatidylcholine + Triacylglycerol (20:5(5Z,8Z,11Z,14Z,17Z)/20:5(5Z,8Z,11Z,14Z,17Z)/20:5(5Z,8Z,11Z,14Z,17Z))  (cytosol)
   Genes: g815_t1

622. Phospholipid: diacylglycerol acyltransferase (16:1(9Z)/20:5(5Z,8Z,11Z,14Z,17Z)/20:5(5Z,8Z,11Z,14Z,17Z))
   1,2-Diacyl-sn-glycerol(16:1(9Z)/20:5(5Z,8Z,11Z,14Z,17Z)) + Phosphatidylcholine(18:0/20:5(5Z,8Z,11Z,14Z,17Z)) => 1-18:0-2-lysophosphatidylcholine + Triacylglycerol (16:1(9Z)/20:5(5Z,8Z,11Z,14Z,17Z)/20:5(5Z,8Z,11Z,14Z,17Z))  (cytosol)
   Genes: g815_t1

623. Phospholipid: diacylglycerol acyltransferase (16:1(9Z)/20:5(5Z,8Z,11Z,14Z,17Z)/20:5(5Z,8Z,11Z,14Z,17Z))
   1,2-Diacyl-sn-glycerol(16:1(9Z)/20:5(5Z,8Z,11Z,14Z,17Z)) + Phosphatidylcholine(18:1(9Z)/20:5(5Z,8Z,11Z,14Z,17Z)) => 1-18:1(9Z)-2-lysophosphatidylcholine + Triacylglycerol (16:1(9Z)/20:5(5Z,8Z,11Z,14Z,17Z)/20:5(5Z,8Z,11Z,14Z,17Z))  (cytosol)
   Genes: g815_t1

624. Phospholipid: diacylglycerol acyltransferase (16:1(9Z)/20:5(5Z,8Z,11Z,14Z,17Z)/20:5(5Z,8Z,11Z,14Z,17Z))
   1,2-Diacyl-sn-glycerol(16:1(9Z)/20:5(5Z,8Z,11Z,14Z,17Z)) + Phosphatidylcholine(22:6(4Z,7Z,10Z,13Z,16Z,19Z)/20:5(5Z,8Z,11Z,14Z,17Z)) => 1-22:6(4Z,7Z,10Z,13Z,16Z,19Z)-2-lysophosphatidylcholine + Triacylglycerol (16:1(9Z)/20:5(5Z,8Z,11Z,14Z,17Z)/20:5(5Z,8Z,11Z,14Z,17Z))  (cytosol)
   Genes: g815_t1

625. Phospholipid: diacylglycerol acyltransferase (20:5(5Z,8Z,11Z,14Z,17Z)/20:5(5Z,8Z,11Z,14Z,17Z)/20:5(5Z,8Z,11Z,14Z,17Z))
   1,2-Diacyl-sn-glycerol(20:5(5Z,8Z,11Z,14Z,17Z)/20:5(5Z,8Z,11Z,14Z,17Z)) + Phosphatidylcholine(22:6(4Z,7Z,10Z,13Z,16Z,19Z)/20:5(5Z,8Z,11Z,14Z,17Z)) => 1-22:6(4Z,7Z,10Z,13Z,16Z,19Z)-2-lysophosphatidylcholine + Triacylglycerol (20:5(5Z,8Z,11Z,14Z,17Z)/20:5(5Z,8Z,11Z,14Z,17Z)/20:5(5Z,8Z,11Z,14Z,17Z))  (cytosol)
   Genes: g815_t1

626. Phospholipid: diacylglycerol acyltransferase (16:1(9Z)/20:5(5Z,8Z,11Z,14Z,17Z)/20:5(5Z,8Z,11Z,14Z,17Z))
   1,2-Diacyl-sn-glycerol(16:1(9Z)/20:5(5Z,8Z,11Z,14Z,17Z)) + Phosphatidylethanolamine(14:0/20:5(5Z,8Z,11Z,14Z,17Z)) => 1-Acyl-sn-glycero-3-phosphoethanolamine (n-C14:0) + Triacylglycerol (16:1(9Z)/20:5(5Z,8Z,11Z,14Z,17Z)/20:5(5Z,8Z,11Z,14Z,17Z))  (cytosol)
   Genes: g815_t1

627. Phospholipid: diacylglycerol acyltransferase (16:1(9Z)/20:5(5Z,8Z,11Z,14Z,17Z)/20:5(5Z,8Z,11Z,14Z,17Z))
   1,2-Diacyl-sn-glycerol(16:1(9Z)/20:5(5Z,8Z,11Z,14Z,17Z)) + Phosphatidylethanolamine(16:0/20:5(5Z,8Z,11Z,14Z,17Z)) => 1-Acyl-sn-glycero-3-phosphoethanolamine (n-C16:0) + Triacylglycerol (16:1(9Z)/20:5(5Z,8Z,11Z,14Z,17Z)/20:5(5Z,8Z,11Z,14Z,17Z))  (cytosol)
   Genes: g815_t1

628. Phospholipid: diacylglycerol acyltransferase (16:1(9Z)/20:5(5Z,8Z,11Z,14Z,17Z)/20:5(5Z,8Z,11Z,14Z,17Z))
   1,2-Diacyl-sn-glycerol(16:1(9Z)/20:5(5Z,8Z,11Z,14Z,17Z)) + Phosphatidylethanolamine(16:1(9Z)/20:5(5Z,8Z,11Z,14Z,17Z)) => 1-Acyl-sn-glycero-3-phosphoethanolamine (n-C16:1) + Triacylglycerol (16:1(9Z)/20:5(5Z,8Z,11Z,14Z,17Z)/20:5(5Z,8Z,11Z,14Z,17Z))  (cytosol)
   Genes: g815_t1

629. Phospholipid: diacylglycerol acyltransferase (16:1(9Z)/20:5(5Z,8Z,11Z,14Z,17Z)/20:5(5Z,8Z,11Z,14Z,17Z))
   1,2-Diacyl-sn-glycerol(16:1(9Z)/20:5(5Z,8Z,11Z,14Z,17Z)) + Phosphatidylethanolamine(18:1(9Z)/20:5(5Z,8Z,11Z,14Z,17Z)) => 1-Acyl-sn-glycero-3-phosphoethanolamine (n-C18:1) + Triacylglycerol (16:1(9Z)/20:5(5Z,8Z,11Z,14Z,17Z)/20:5(5Z,8Z,11Z,14Z,17Z))  (cytosol)
   Genes: g815_t1

630. Phospholipid: diacylglycerol acyltransferase (20:5(5Z,8Z,11Z,14Z,17Z)/20:5(5Z,8Z,11Z,14Z,17Z)/20:5(5Z,8Z,11Z,14Z,17Z))
   1,2-Diacyl-sn-glycerol(20:5(5Z,8Z,11Z,14Z,17Z)/20:5(5Z,8Z,11Z,14Z,17Z)) + Phosphatidylethanolamine(14:0/20:5(5Z,8Z,11Z,14Z,17Z)) => 1-Acyl-sn-glycero-3-phosphoethanolamine (n-C14:0) + Triacylglycerol (20:5(5Z,8Z,11Z,14Z,17Z)/20:5(5Z,8Z,11Z,14Z,17Z)/20:5(5Z,8Z,11Z,14Z,17Z))  (cytosol)
   Genes: g815_t1

631. Phospholipid: diacylglycerol acyltransferase (20:5(5Z,8Z,11Z,14Z,17Z)/20:5(5Z,8Z,11Z,14Z,17Z)/20:5(5Z,8Z,11Z,14Z,17Z))
   1,2-Diacyl-sn-glycerol(20:5(5Z,8Z,11Z,14Z,17Z)/20:5(5Z,8Z,11Z,14Z,17Z)) + Phosphatidylethanolamine(16:0/20:5(5Z,8Z,11Z,14Z,17Z)) => 1-Acyl-sn-glycero-3-phosphoethanolamine (n-C16:0) + Triacylglycerol (20:5(5Z,8Z,11Z,14Z,17Z)/20:5(5Z,8Z,11Z,14Z,17Z)/20:5(5Z,8Z,11Z,14Z,17Z))  (cytosol)
   Genes: g815_t1

632. Phospholipid: diacylglycerol acyltransferase (20:5(5Z,8Z,11Z,14Z,17Z)/20:5(5Z,8Z,11Z,14Z,17Z)/20:5(5Z,8Z,11Z,14Z,17Z))
   1,2-Diacyl-sn-glycerol(20:5(5Z,8Z,11Z,14Z,17Z)/20:5(5Z,8Z,11Z,14Z,17Z)) + Phosphatidylethanolamine(16:1(9Z)/20:5(5Z,8Z,11Z,14Z,17Z)) => 1-Acyl-sn-glycero-3-phosphoethanolamine (n-C16:1) + Triacylglycerol (20:5(5Z,8Z,11Z,14Z,17Z)/20:5(5Z,8Z,11Z,14Z,17Z)/20:5(5Z,8Z,11Z,14Z,17Z))  (cytosol)
   Genes: g815_t1

633. Phospholipid: diacylglycerol acyltransferase (20:5(5Z,8Z,11Z,14Z,17Z)/20:5(5Z,8Z,11Z,14Z,17Z)/20:5(5Z,8Z,11Z,14Z,17Z))
   1,2-Diacyl-sn-glycerol(20:5(5Z,8Z,11Z,14Z,17Z)/20:5(5Z,8Z,11Z,14Z,17Z)) + Phosphatidylethanolamine(18:1(9Z)/20:5(5Z,8Z,11Z,14Z,17Z)) => 1-Acyl-sn-glycero-3-phosphoethanolamine (n-C18:1) + Triacylglycerol (20:5(5Z,8Z,11Z,14Z,17Z)/20:5(5Z,8Z,11Z,14Z,17Z)/20:5(5Z,8Z,11Z,14Z,17Z))  (cytosol)
   Genes: g815_t1

634. Phospholipid: diacylglycerol acyltransferase (20:5(5Z,8Z,11Z,14Z,17Z)/20:5(5Z,8Z,11Z,14Z,17Z)/20:5(5Z,8Z,11Z,14Z,17Z))
   1,2-Diacyl-sn-glycerol(20:5(5Z,8Z,11Z,14Z,17Z)/20:5(5Z,8Z,11Z,14Z,17Z)) + Phosphatidylethanolamine(22:6(4Z,7Z,10Z,13Z,16Z,19Z)/20:5(5Z,8Z,11Z,14Z,17Z)) => 1-22:6(4Z,7Z,10Z,13Z,16Z,19Z)-2-lysophosphatidylethanolamine + Triacylglycerol (20:5(5Z,8Z,11Z,14Z,17Z)/20:5(5Z,8Z,11Z,14Z,17Z)/20:5(5Z,8Z,11Z,14Z,17Z))  (cytosol)
   Genes: g815_t1

635. Phospholipid: diacylglycerol acyltransferase (20:5(5Z,8Z,11Z,14Z,17Z)/20:5(5Z,8Z,11Z,14Z,17Z)/20:5(5Z,8Z,11Z,14Z,17Z))
   1,2-Diacyl-sn-glycerol(20:5(5Z,8Z,11Z,14Z,17Z)/20:5(5Z,8Z,11Z,14Z,17Z)) + Phosphatidylethanolamine(18:2(9Z,12Z)/20:5(5Z,8Z,11Z,14Z,17Z)) => 1-18:2(9Z,12Z)-2-lysophosphatidylethanolamine + Triacylglycerol (20:5(5Z,8Z,11Z,14Z,17Z)/20:5(5Z,8Z,11Z,14Z,17Z)/20:5(5Z,8Z,11Z,14Z,17Z))  (cytosol)
   Genes: g815_t1

636. Acyl-COA: diacylglycerol acyltransferase (14:0/20:5(5Z,8Z,11Z,14Z,17Z)/16:4(6Z,9Z,12Z,15Z))
   1,2-Diacyl-sn-glycerol(14:0/20:5(5Z,8Z,11Z,14Z,17Z)) + (6Z,9Z,12Z,15Z)-hexadecatetraenoyl-CoA (C16:4) => CoA + Triacylglycerol (14:0/20:5(5Z,8Z,11Z,14Z,17Z)/16:4(6Z,9Z,12Z,15Z))  (cytosol)
   Genes: g4600_t1

637. Phospholipid: diacylglycerol acyltransferase (14:0/16:1(9Z)/16:1(9Z))
   1,2-Diacyl-sn-glycerol(14:0/16:1(9Z)) + Phosphatidylcholine(18:2(9Z,12Z)/16:1(9Z)) => 1-18:2(9Z,12Z)-2-lysophosphatidylcholine + Triacylglycerol (14:0/16:1(9Z)/16:1(9Z))  (cytosol)
   Genes: g815_t1

638. Phospholipid: diacylglycerol acyltransferase (14:0/16:1(9Z)/16:1(9Z))
   1,2-Diacyl-sn-glycerol(14:0/16:1(9Z)) + Phosphatidylethanolamine(18:0/16:1(9Z)) => 1-Acyl-sn-glycero-3-phosphoethanolamine (18:0) + Triacylglycerol (14:0/16:1(9Z)/16:1(9Z))  (cytosol)
   Genes: g815_t1

639. Phospholipid: diacylglycerol acyltransferase (14:0/16:1(9Z)/16:1(9Z))
   1,2-Diacyl-sn-glycerol(14:0/16:1(9Z)) + Phosphatidylethanolamine(20:5(5Z,8Z,11Z,14Z,17Z)/16:1(9Z)) => 1-20:5(5Z,8Z,11Z,14Z,17Z)-2-lysophosphatidylethanolamine + Triacylglycerol (14:0/16:1(9Z)/16:1(9Z))  (cytosol)
   Genes: g815_t1

640. Phospholipid: diacylglycerol acyltransferase (14:0/16:1(9Z)/16:0)
   1,2-Diacyl-sn-glycerol(14:0/16:1(9Z)) + Phosphatidylcholine(18:2(9Z,12Z)/16:0) => 1-18:2(9Z,12Z)-2-lysophosphatidylcholine + Triacylglycerol (14:0/16:1(9Z)/16:0)  (cytosol)
   Genes: g815_t1

641. Phospholipid: diacylglycerol acyltransferase (14:0/16:1(9Z)/16:0)
   1,2-Diacyl-sn-glycerol(14:0/16:1(9Z)) + Phosphatidylethanolamine(18:0/16:0) => 1-Acyl-sn-glycero-3-phosphoethanolamine (18:0) + Triacylglycerol (14:0/16:1(9Z)/16:0)  (cytosol)
   Genes: g815_t1

642. Phospholipid: diacylglycerol acyltransferase (14:0/16:1(9Z)/16:0)
   1,2-Diacyl-sn-glycerol(14:0/16:1(9Z)) + Phosphatidylethanolamine(20:5(5Z,8Z,11Z,14Z,17Z)/16:0) => 1-20:5(5Z,8Z,11Z,14Z,17Z)-2-lysophosphatidylethanolamine + Triacylglycerol (14:0/16:1(9Z)/16:0)  (cytosol)
   Genes: g815_t1

643. Phospholipid: diacylglycerol acyltransferase (16:1(9Z)/16:0/16:0)
   1,2-Diacyl-sn-glycerol(16:1(9Z)/16:0) + Phosphatidylcholine(14:0/16:0) => 1-14:0-2-lysophosphatidylcholine + Triacylglycerol (16:1(9Z)/16:0/16:0)  (cytosol)
   Genes: g815_t1

644. Phospholipid: diacylglycerol acyltransferase (16:1(9Z)/16:0/16:0)
   1,2-Diacyl-sn-glycerol(16:1(9Z)/16:0) + Phosphatidylcholine(16:0/16:0) => 1-16:0-2-lysophosphatidylcholine + Triacylglycerol (16:1(9Z)/16:0/16:0)  (cytosol)
   Genes: g815_t1

645. Phospholipid: diacylglycerol acyltransferase (16:1(9Z)/16:0/16:0)
   1,2-Diacyl-sn-glycerol(16:1(9Z)/16:0) + Phosphatidylcholine(18:0/16:0) => 1-18:0-2-lysophosphatidylcholine + Triacylglycerol (16:1(9Z)/16:0/16:0)  (cytosol)
   Genes: g815_t1

646. Phospholipid: diacylglycerol acyltransferase (16:1(9Z)/16:0/16:0)
   1,2-Diacyl-sn-glycerol(16:1(9Z)/16:0) + Phosphatidylcholine(18:1(9Z)/16:0) => 1-18:1(9Z)-2-lysophosphatidylcholine + Triacylglycerol (16:1(9Z)/16:0/16:0)  (cytosol)
   Genes: g815_t1

647. Phospholipid: diacylglycerol acyltransferase (16:1(9Z)/16:0/16:0)
   1,2-Diacyl-sn-glycerol(16:1(9Z)/16:0) + Phosphatidylcholine(22:6(4Z,7Z,10Z,13Z,16Z,19Z)/16:0) => 1-22:6(4Z,7Z,10Z,13Z,16Z,19Z)-2-lysophosphatidylcholine + Triacylglycerol (16:1(9Z)/16:0/16:0)  (cytosol)
   Genes: g815_t1

648. Phospholipid: diacylglycerol acyltransferase (16:1(9Z)/16:0/16:0)
   1,2-Diacyl-sn-glycerol(16:1(9Z)/16:0) + Phosphatidylethanolamine(14:0/16:0) => 1-Acyl-sn-glycero-3-phosphoethanolamine (n-C14:0) + Triacylglycerol (16:1(9Z)/16:0/16:0)  (cytosol)
   Genes: g815_t1

649. Phospholipid: diacylglycerol acyltransferase (16:1(9Z)/16:0/16:0)
   1,2-Diacyl-sn-glycerol(16:1(9Z)/16:0) + Phosphatidylethanolamine (dihexadecanoyl, n-C16:0) => 1-Acyl-sn-glycero-3-phosphoethanolamine (n-C16:0) + Triacylglycerol (16:1(9Z)/16:0/16:0)  (cytosol)
   Genes: g815_t1

650. Phospholipid: diacylglycerol acyltransferase (16:1(9Z)/16:0/16:0)
   1,2-Diacyl-sn-glycerol(16:1(9Z)/16:0) + Phosphatidylethanolamine(16:1(9Z)/16:0) => 1-Acyl-sn-glycero-3-phosphoethanolamine (n-C16:1) + Triacylglycerol (16:1(9Z)/16:0/16:0)  (cytosol)
   Genes: g815_t1

651. Phospholipid: diacylglycerol acyltransferase (16:1(9Z)/16:0/16:0)
   1,2-Diacyl-sn-glycerol(16:1(9Z)/16:0) + Phosphatidylethanolamine(18:1(9Z)/16:0) => 1-Acyl-sn-glycero-3-phosphoethanolamine (n-C18:1) + Triacylglycerol (16:1(9Z)/16:0/16:0)  (cytosol)
   Genes: g815_t1

652. Phospholipid: diacylglycerol acyltransferase (16:1(9Z)/16:0/16:0)
   1,2-Diacyl-sn-glycerol(16:1(9Z)/16:0) + Phosphatidylethanolamine(22:6(4Z,7Z,10Z,13Z,16Z,19Z)/16:0) => 1-22:6(4Z,7Z,10Z,13Z,16Z,19Z)-2-lysophosphatidylethanolamine + Triacylglycerol (16:1(9Z)/16:0/16:0)  (cytosol)
   Genes: g815_t1

653. Phospholipid: diacylglycerol acyltransferase (16:1(9Z)/16:0/16:0)
   1,2-Diacyl-sn-glycerol(16:1(9Z)/16:0) + Phosphatidylethanolamine(18:2(9Z,12Z)/16:0) => 1-18:2(9Z,12Z)-2-lysophosphatidylethanolamine + Triacylglycerol (16:1(9Z)/16:0/16:0)  (cytosol)
   Genes: g815_t1

654. Phospholipid: diacylglycerol acyltransferase (16:1(9Z)/16:0/20:5(5Z,8Z,11Z,14Z,17Z))
   1,2-Diacyl-sn-glycerol(16:1(9Z)/16:0) + Phosphatidylcholine(14:0/20:5(5Z,8Z,11Z,14Z,17Z)) => 1-14:0-2-lysophosphatidylcholine + Triacylglycerol (16:1(9Z)/16:0/20:5(5Z,8Z,11Z,14Z,17Z))  (cytosol)
   Genes: g815_t1

655. Phospholipid: diacylglycerol acyltransferase (16:1(9Z)/16:0/20:5(5Z,8Z,11Z,14Z,17Z))
   1,2-Diacyl-sn-glycerol(16:1(9Z)/16:0) + Phosphatidylcholine(16:0/20:5(5Z,8Z,11Z,14Z,17Z)) => 1-16:0-2-lysophosphatidylcholine + Triacylglycerol (16:1(9Z)/16:0/20:5(5Z,8Z,11Z,14Z,17Z))  (cytosol)
   Genes: g815_t1

656. Phospholipid: diacylglycerol acyltransferase (16:1(9Z)/16:0/20:5(5Z,8Z,11Z,14Z,17Z))
   1,2-Diacyl-sn-glycerol(16:1(9Z)/16:0) + Phosphatidylcholine(18:0/20:5(5Z,8Z,11Z,14Z,17Z)) => 1-18:0-2-lysophosphatidylcholine + Triacylglycerol (16:1(9Z)/16:0/20:5(5Z,8Z,11Z,14Z,17Z))  (cytosol)
   Genes: g815_t1

657. Phospholipid: diacylglycerol acyltransferase (16:1(9Z)/16:0/20:5(5Z,8Z,11Z,14Z,17Z))
   1,2-Diacyl-sn-glycerol(16:1(9Z)/16:0) + Phosphatidylcholine(18:1(9Z)/20:5(5Z,8Z,11Z,14Z,17Z)) => 1-18:1(9Z)-2-lysophosphatidylcholine + Triacylglycerol (16:1(9Z)/16:0/20:5(5Z,8Z,11Z,14Z,17Z))  (cytosol)
   Genes: g815_t1

658. Phospholipid: diacylglycerol acyltransferase (16:1(9Z)/16:0/20:5(5Z,8Z,11Z,14Z,17Z))
   1,2-Diacyl-sn-glycerol(16:1(9Z)/16:0) + Phosphatidylcholine(22:6(4Z,7Z,10Z,13Z,16Z,19Z)/20:5(5Z,8Z,11Z,14Z,17Z)) => 1-22:6(4Z,7Z,10Z,13Z,16Z,19Z)-2-lysophosphatidylcholine + Triacylglycerol (16:1(9Z)/16:0/20:5(5Z,8Z,11Z,14Z,17Z))  (cytosol)
   Genes: g815_t1

659. Phospholipid: diacylglycerol acyltransferase (16:1(9Z)/16:0/20:5(5Z,8Z,11Z,14Z,17Z))
   1,2-Diacyl-sn-glycerol(16:1(9Z)/16:0) + Phosphatidylethanolamine(14:0/20:5(5Z,8Z,11Z,14Z,17Z)) => 1-Acyl-sn-glycero-3-phosphoethanolamine (n-C14:0) + Triacylglycerol (16:1(9Z)/16:0/20:5(5Z,8Z,11Z,14Z,17Z))  (cytosol)
   Genes: g815_t1

Subsystem: Triacylglycerol biosynthesis